acyl carrier protein metabolism I

Organism: Yersinia pestis CO92
Source: YPES214092Cyc 21.5 (computationally predicted pathway/genome database)

Reactions in order:
1. a holo-[acyl-carrier protein] + H2O => 4'-phosphopantetheine + an apo-[acyl-carrier protein] (EC 3.1.4.14; 3.1.4.14-RXN)
   enzyme: azoreductase, encoded by acpD (YPO2323)
   follows step 2
2. an apo-[acyl-carrier protein] + coenzyme A => adenosine 3',5'-bisphosphate + a holo-[acyl-carrier protein] (EC 2.7.8.7; HOLO-ACP-SYNTH-RXN)
   enzyme: 4'-phosphopantetheinyl transferase, encoded by acpS (YPO2929)

Genes (2): azoR, acpS

Identifier: PWY-6012
Synonyms: [acp] metabolism; ACP metabolism
Pathway class: Interconversions; Cofactors, Prosthetic Groups, Electron Carriers Biosynthesis
Evidence: computational
